Organism: Levilactobacillus senmaizukei DSM 21775 = NBRC 103853. Proteins placed by automatic annotation (unreviewed entries).

Member: D-alanine--[D-alanyl-carrier protein] ligase (EC 6.2.1.54). Genes: dltA (FD13_GL001468, A0A0R2DRP7)
  holo-[D-alanyl-carrier protein] + D-alanine + ATP = D-alanyl-[D-alanyl-carrier protein] + AMP + diphosphate [RHEA:55132]
Other members. Genes: dltC (FD13_GL001466, A0A0R2DI55), FD13_GL001467 (A0A0R2DQV3), FD13_GL001465 (A0A0R2DR08)

Pathway: lipoteichoic acid biosynthesis (cell wall biogenesis) in Levilactobacillus senmaizukei DSM 21775 = NBRC 103853.
